A KEGG organism pathway
Organism: Castanea sativa (European chestnut) (Eukaryotes > Plants > Eudicots > Beech family)
Genes are placed on KEGG's reference pathway by orthology. The organism may not use every step.
Only part of this genome's gene assignments is listed here.

Interactions and regulation (reference wiring, genes placed by orthology):
142621335 [SEC22]/142642176 [SEC22] activates the complex of 142623167 [SEC20] + 142627065 [USE1] + 142609381 [STX18].

Genes:
142609381: syntaxin 18 [K08492]
142614666: Golgi SNAP receptor complex member 1-2 [K08495]
142636211: Golgi SNAP receptor complex member 1-1 [K08495]
142638410: Golgi SNAP receptor complex member 2 [K08496]
142623167: protein transport protein SEC20 [K08497]
142627065: unconventional SNARE in the endoplasmic reticulum protein 1 [K08507]
142608115: vesicle-associated membrane protein 714 [K08515]
142623299: vesicle-associated membrane protein 724-like [K08515]
142615029: synaptobrevin homolog YKT6 [K08516]
142621335: 25.3 kDa vesicle transport protein SEC22-1 [K08517]
142642176: 25.3 kDa vesicle transport protein SEC22-1-like [K08517]

This pathway is SNARE interactions in vesicular transport - Castanea sativa (European chestnut).
KEGG pathway csaa04130
Class: Genetic Information Processing > Folding, sorting and degradation
